Dopamine biosynthesis in Sylvia borin

Class: Catecholamine biosynthesis. Proteins placed by automatic annotation (unreviewed entries).

Other members. Genes: Th_0 (SYLBOR_R01609, A0A7L1F734)
